# Protein translocation > nucleus > nucleocytoplasmic transport > RanGDP-specific nuclear import factor (NTF2)

Organism: Brassica rapa
Source: MapMan bin assignment (PLAZA 5.0)

Genes assigned to this bin (7):
- BraA07t28940Z
- BraA07t28982Z
- BraA08t34548Z
- BraA08t34594Z
- BraA08t35259Z
- BraA09t39334Z
- BraA09t39369Z

Identifier: 23.5.1.6
Parent bin: Protein translocation > nucleus > nucleocytoplasmic transport
